Propanoate degradation in Nonomuraea rubra

Class: Organic acid metabolism. Proteins placed by automatic annotation (unreviewed entries).

Member: aconitate hydratase (EC 4.2.1.3). Genes: HD593_002808 (A0A7X0NQZ0), HD593_005340 (A0A7X0U0P0)
  citrate = D-threo-isocitrate [RHEA:10336]
Member: 3-isopropylmalate dehydratase (EC 4.2.1.33). Genes: leuC (HD593_001347, A0A7X0NN93)
  (2R,3S)-3-isopropylmalate = (2S)-2-isopropylmalate [RHEA:32287]
